Butanoate metabolism - Halobacterium litoreum
KEGG pathway hlu00650
Organism: Halobacterium litoreum (Prokaryotes > Archaea > Methanobacteriota > Halobacterium)
Projected from a reference pathway through KEGG orthologs, so not all of it need apply to this organism.
Class: Metabolism > Carbohydrate metabolism

GABA (gamma-Aminobutyrate) shunt (module M00027, partly present):
(1) L-Glutamate => 4-Aminobutanoate. Reaction R00261. No gene is listed for this step.
(2) 4-Aminobutanoate <=> Succinate semialdehyde. 4-Aminobutanoate + 2-Oxoglutarate <=> Succinate semialdehyde + L-Glutamate (R01648, EC 2.6.1.19). Catalysed by 4-aminobutyrate aminotransferase: LT972_04275.
(3) Succinate semialdehyde => Succinate. Succinate semialdehyde + NAD+ + H2O <=> Succinate + NADH + H+ (R00713, EC 1.2.1.16). Catalysed by succinate-semialdehyde dehydrogenase / glutarate-semialdehyde dehydrogenase: LT972_00785, LT972_06085. Alternatively: Succinate semialdehyde + NADP+ + H2O <=> Succinate + NADPH + H+ (R00714, EC 1.2.1.16, 1.2.1.79). Catalysed by succinate-semialdehyde dehydrogenase / glutarate-semialdehyde dehydrogenase: LT972_00785, LT972_06085.

Ketone body biosynthesis, acetyl-CoA => acetoacetate/3-hydroxybutyrate/acetone (module M00088, partly present):
(1) Acetyl-CoA <=> Acetoacetyl-CoA. 2 Acetyl-CoA <=> CoA + Acetoacetyl-CoA (R00238, EC 2.3.1.9). Catalysed by acetyl-CoA C-acetyltransferase: LT972_04880, LT972_07730, LT972_08930, LT972_09240.
(2) Acetoacetyl-CoA + Acetyl-CoA => (S)-3-Hydroxy-3-methylglutaryl-CoA. (S)-3-Hydroxy-3-methylglutaryl-CoA + CoA <=> Acetyl-CoA + H2O + Acetoacetyl-CoA (R01978, EC 2.3.3.10). Catalysed by hydroxymethylglutaryl-CoA synthase: LT972_03475, LT972_08935.
(3) (S)-3-Hydroxy-3-methylglutaryl-CoA => Acetoacetate + Acetyl-CoA. Reaction R01360. No gene is listed for this step.
(4) Acetoacetate <=> (R)-3-Hydroxybutanoate. (R)-3-Hydroxybutanoate + NAD+ <=> Acetoacetate + NADH + H+ (R01361, EC 1.1.1.30). Catalysed by 3-hydroxybutyrate dehydrogenase: LT972_07490.
(5) From the product of step 3: Acetoacetate => Acetone. Reaction R01366. No gene is listed for this step.

Further reactions:
Succinate <=> Fumarate. Quinone + Succinate <=> Hydroquinone + Fumarate (R02164, EC 1.3.5.1). Catalysed by succinate dehydrogenase flavoprotein subunit: LT972_05755; succinate dehydrogenase iron-sulfur subunit: LT972_05760; succinate dehydrogenase cytochrome b subunit: sdhC (LT972_05770); succinate dehydrogenase membrane anchor subunit: LT972_05765.
Pyruvate => (S)-2-Acetolactate. (S)-2-Acetolactate + CO2 <=> 2 Pyruvate (R00226, EC 2.2.1.6). Catalysed by acetolactate synthase I/II/III large subunit: ilvB (LT972_02530); acetolactate synthase I/III small subunit: ilvN (LT972_02525).
Pyruvate => Acetyl-CoA. 2 Reduced ferredoxin + Acetyl-CoA + CO2 + 2 H+ <=> 2 Oxidized ferredoxin + Pyruvate + CoA (R01196, EC 1.2.7.1, 1.2.7.11). Catalysed by pyruvate ferredoxin oxidoreductase alpha subunit: LT972_04735; pyruvate ferredoxin oxidoreductase beta subunit: LT972_04740; 2-oxoglutarate/2-oxoacid ferredoxin oxidoreductase subunit alpha: LT972_10435; 2-oxoglutarate/2-oxoacid ferredoxin oxidoreductase subunit beta: LT972_10440.
Crotonoyl-CoA <=> (S)-3-Hydroxybutanoyl-CoA. (S)-3-Hydroxybutanoyl-CoA <=> Crotonoyl-CoA + H2O (R03026, EC 4.2.1.150). Catalysed by short-chain-enoyl-CoA hydratase: LT972_10670.
(S)-3-Hydroxybutanoyl-CoA <=> Acetoacetyl-CoA. (S)-3-Hydroxybutanoyl-CoA + NADP+ <=> Acetoacetyl-CoA + NADPH + H+ (R01976, EC 1.1.1.157). Catalysed by 3-hydroxybutyryl-CoA dehydrogenase: LT972_08965, LT972_09200.
(R)-3-Hydroxybutanoyl-CoA <=> Crotonoyl-CoA. (R)-3-Hydroxybutanoyl-CoA <=> Crotonoyl-CoA + H2O (R03027, EC 4.2.1.55). Catalysed by 3-hydroxybutyryl-CoA dehydratase: LT972_05915.
(R)-3-Hydroxybutanoyl-CoA <=> Poly-beta-hydroxybutyrate. n (R)-3-Hydroxybutanoyl-CoA <=> Poly-beta-hydroxybutyrate + n CoA (R04254, EC 2.3.1.304). Catalysed by poly[(R)-3-hydroxyalkanoate] polymerase subunit PhaC: phaC (LT972_05965); poly[(R)-3-hydroxyalkanoate] polymerase subunit PhaE: LT972_05970.
